A KEGG organism pathway
Organism: Pseudomonas phytophila (Prokaryotes > Bacteria > other Gammaproteobacteria > Pseudomonas)
Genes are placed on KEGG's reference pathway by orthology. The organism may not use every step.

Interactions and regulation (reference wiring, genes placed by orthology):
* C18G peptide activates K3169_22515 [phoQ].
* K3169_22515 [phoQ] activates K3169_22520 [phoP].
* C18G peptide inhibits K3169_09810 [pgtE].
* K3169_09100 [cpxR] induces expression of K3169_03640 [amiABC]/K3169_28910 [amiABC], K3169_12250 [ldtA_B_C_E], K3169_06605 [degP], K3169_00450 [dsbA] and K3169_22980 [PPIA].
* K3169_06135 [acrA]/K3169_10640 [acrA] binds K3169_06130 [acrB]/K3169_10645 [acrB].
* The complex of K3169_06135 [acrA]/K3169_10640 [acrA] + K3169_06130 [acrB]/K3169_10645 [acrB] binds K3169_03505 [tolC].
* lpxA activates KDO2-lipid A.

Genes:
* K3169_22515: HAMP domain-containing protein [K07637; EC 2.7.13.3]
* K3169_22520: response regulator transcription factor [K07660]
* K3169_11980: phosphoethanolamine--lipid
* K3169_09810: omptin family outer membrane protease [K08477; EC 3.4.21.-]
* K3169_09100: response regulator transcription factor [K07662]
* K3169_03640: N-acetylmuramoyl-L-alanine amidase [K01448; EC 3.5.1.28]
* K3169_28910: N-acetylmuramoyl-L-alanine amidase [K01448; EC 3.5.1.28]
* K3169_12250: L,D-transpeptidase family protein [K19236]
* K3169_06605: DegQ family serine endoprotease [K04771; EC 3.4.21.107]
* K3169_00450: thiol:disulfide interchange protein DsbA/DsbL [K03673; EC 1.8.4.15]
* K3169_22980: peptidylprolyl isomerase [K03767; EC 5.2.1.8]
* K3169_06135: efflux RND transporter periplasmic adaptor subunit [K03585]
* K3169_10640: efflux RND transporter periplasmic adaptor subunit [K03585]
* K3169_06130: efflux RND transporter permease subunit [K18138]
* K3169_10645: multidrug efflux RND transporter permease subunit [K18138]
* K3169_03505: TolC family outer membrane protein [K12340]
* lpxA (K3169_08050): acyl-ACP--UDP-N-acetylglucosamine O-acyltransferase [K00677; EC 2.3.1.129]
* mprF (K3169_08245): bifunctional lysylphosphatidylglycerol flippase/synthetase MprF [K14205; EC 2.3.2.3]

Name of this pathway: Cationic antimicrobial peptide (CAMP) resistance - Pseudomonas phytophila
KEGG pathway ppao01503
Class: Human Diseases > Drug resistance: antimicrobial
